MapMan bin: Amino acid metabolism > degradation > branched-chain amino acid > acyl-CoA dehydrogenase oxidation > ETF electron transfer flavoprotein heterodimer > subunit alpha
Species: Olea europaea
Database: MapMan bin assignment (PLAZA 5.0)
Identifier: 4.2.7.8.1.1
Parent bin: Amino acid metabolism > degradation > branched-chain amino acid > acyl-CoA dehydrogenase oxidation > ETF electron transfer flavoprotein heterodimer

Genes assigned to this bin (1):
- Oeu021407.1
